Pathway: Oxidative phosphorylation - Halobacillus shinanisalinarum
KEGG pathway hshi00190
Organism: Halobacillus shinanisalinarum (Prokaryotes > Bacteria > Bacilli > Halobacillus)
The steps and any description are KEGG's general ones. This genome's genes are matched to them by orthology.
Class: Metabolism > Energy metabolism

Reactions:
* Succinate + Quinone => Fumarate + Hydroquinone. Quinone + Succinate <=> Hydroquinone + Fumarate (R02164, EC 1.3.5.1). Catalysed by succinate dehydrogenase iron-sulfur subunit: sdhB (MUO14_03625); succinate dehydrogenase cytochrome b subunit: MUO14_03635.
* Ubiquinone + NADH + H+ => Ubiquinol + NAD+. Ubiquinone + NADH + H+ + 4 H+ <=> Ubiquinol + NAD+ + 4 H+ (R11945, EC 7.1.1.2). Catalysed by NADH-quinone oxidoreductase subunit N: MUO14_16230.

Other genes on the map:
* MUO14_04520: NAD(P)/FAD-dependent oxidoreductase [K03885; EC 1.6.5.9]
* MUO14_18490: NAD(P)/FAD-dependent oxidoreductase [K03885; EC 1.6.5.9]
* MUO14_00745: ubiquinol-cytochrome c reductase iron-sulfur subunit [K03886; EC 7.1.1.8]
* MUO14_00740: cytochrome b6 [K03887; EC 7.1.1.8]
* MUO14_00735: c-type cytochrome [K03888; EC 7.1.1.8]
* cyoE (MUO14_19325): heme o synthase [K02257; EC 2.5.1.141]
* ctaF (MUO14_22085): cytochrome c oxidase subunit IVB [K02277; EC 7.1.1.9]
* MUO14_08970: cytochrome c oxidase subunit 3 [K02276; EC 7.1.1.9]
* MUO14_22080: cytochrome (ubi)quinol oxidase subunit III [K02276; EC 7.1.1.9]
* ctaD (MUO14_22075): cytochrome c oxidase subunit I [K02274; EC 7.1.1.9]
* coxB (MUO14_08980): cytochrome c oxidase subunit II [K02275; EC 7.1.1.9]
* coxB (MUO14_22070): cytochrome c oxidase subunit II [K02275; EC 7.1.1.9]
* MUO14_05260: COX15/CtaA family protein [K02259; EC 1.17.99.9]
* qoxD (MUO14_10720): cytochrome aa3 quinol oxidase subunit IV [K02829; EC 7.1.1.5]
* MUO14_10725: hypothetical protein [K02829; EC 7.1.1.5]
* qoxC (MUO14_10715): cytochrome aa3 quinol oxidase subunit III [K02828; EC 7.1.1.5]
* MUO14_08975: cbb3-type cytochrome c oxidase subunit I [K02827; EC 7.1.1.5]
* qoxB (MUO14_10710): cytochrome aa3 quinol oxidase subunit I [K02827; EC 7.1.1.5]
* qoxA (MUO14_10705): cytochrome aa3 quinol oxidase subunit II [K02826; EC 7.1.1.5]
* MUO14_21900: cytochrome ubiquinol oxidase subunit I [K00425; EC 7.1.1.7]
* MUO14_21905: cytochrome d ubiquinol oxidase subunit II [K00426; EC 7.1.1.7]
* atpA (MUO14_08510): F0F1 ATP synthase subunit alpha [K02111; EC 7.1.2.2, 7.2.2.1]
* atpD (MUO14_08500): F0F1 ATP synthase subunit beta [K02112; EC 7.1.2.2, 7.2.2.1]
* MUO14_08505: F0F1 ATP synthase subunit gamma [K02115]
* MUO14_08515: F0F1 ATP synthase subunit delta [K02113]
* MUO14_08495: F0F1 ATP synthase subunit epsilon [K02114]
* atpB (MUO14_08530): F0F1 ATP synthase subunit A [K02108]
* atpF (MUO14_08520): F0F1 ATP synthase subunit B [K02109]
* atpE (MUO14_08525): F0F1 ATP synthase subunit C [K02110]
* MUO14_21665: manganese-dependent inorganic pyrophosphatase [K15986; EC 3.6.1.1]
* ppaX (MUO14_05200): pyrophosphatase PpaX [K06019; EC 3.6.1.1]

Modules complete in this genome:
* Cytochrome bc1 complex respiratory unit (M00151)
* Cytochrome c oxidase, prokaryotes (M00155)
* Cytochrome aa3-600 menaquinol oxidase (M00416)
* F-type ATPase, prokaryotes and chloroplasts (M00157)
